Phenylalanine, tyrosine and tryptophan biosynthesis - Eleftheria terrae
KEGG pathway etb00400
Organism: Eleftheria terrae (Prokaryotes > Bacteria > Betaproteobacteria > Eleftheria)
Projected from a reference pathway through KEGG orthologs, so not all of it need apply to this organism.
Class: Metabolism > Amino acid metabolism

Shikimate pathway, phosphoenolpyruvate + erythrose-4P => chorismate (module M00022, complete in this genome)
(1) Phosphoenolpyruvate + D-Erythrose 4-phosphate => 2-Dehydro-3-deoxy-D-arabino-heptonate 7-phosphate. Phosphoenolpyruvate + D-Erythrose 4-phosphate + H2O <=> 2-Dehydro-3-deoxy-D-arabino-heptonate 7-phosphate + Orthophosphate (R01826, EC 2.5.1.54). Catalysed by 3-deoxy-7-phosphoheptulonate synthase: N7L95_15590.
(2) 2-Dehydro-3-deoxy-D-arabino-heptonate 7-phosphate => 3-Dehydroquinate. 2-Dehydro-3-deoxy-D-arabino-heptonate 7-phosphate <=> 3-Dehydroquinate + Orthophosphate (R03083, EC 4.2.3.4). Catalysed by 3-dehydroquinate synthase: aroB (N7L95_19310).
(3) 3-Dehydroquinate <=> 3-Dehydroshikimate. 3-Dehydroquinate <=> 3-Dehydroshikimate + H2O (R03084, EC 4.2.1.10). Catalysed by 3-dehydroquinate dehydratase II: aroQ (N7L95_19840).
(4) 3-Dehydroshikimate <=> Shikimate. Shikimate + NADP+ <=> 3-Dehydroshikimate + NADPH + H+ (R02413, EC 1.1.1.25). Catalysed by shikimate dehydrogenase: aroE (N7L95_19860).
(5) Shikimate => Shikimate 3-phosphate. ATP + Shikimate <=> ADP + Shikimate 3-phosphate (R02412, EC 2.7.1.71). Catalysed by shikimate kinase: N7L95_19305.
(6) Shikimate 3-phosphate <=> 5-O-(1-Carboxyvinyl)-3-phosphoshikimate. Phosphoenolpyruvate + Shikimate 3-phosphate <=> Orthophosphate + 5-O-(1-Carboxyvinyl)-3-phosphoshikimate (R03460, EC 2.5.1.19). Catalysed by 3-phosphoshikimate 1-carboxyvinyltransferase: N7L95_07040, aroA (N7L95_16855).
(7) 5-O-(1-Carboxyvinyl)-3-phosphoshikimate => Chorismate. 5-O-(1-Carboxyvinyl)-3-phosphoshikimate <=> Chorismate + Orthophosphate (R01714, EC 4.2.3.5). Catalysed by chorismate synthase: aroC (N7L95_23435).

Tryptophan biosynthesis, chorismate => tryptophan (module M00023, complete in this genome)
(1) Chorismate => Anthranilate. Chorismate + Ammonia <=> Anthranilate + Pyruvate + H2O (R00985, EC 4.1.3.27). Catalysed by anthranilate synthase component I: trpE (N7L95_17340); anthranilate synthase component II: N7L95_17345. Alternatively: Chorismate + L-Glutamine <=> Anthranilate + Pyruvate + L-Glutamate (R00986, EC 4.1.3.27). Catalysed by anthranilate synthase component I: trpE; anthranilate synthase component II: N7L95_17345.
(2) Anthranilate <=> N-(5-Phospho-D-ribosyl)anthranilate. N-(5-Phospho-D-ribosyl)anthranilate + Diphosphate <=> Anthranilate + 5-Phospho-alpha-D-ribose 1-diphosphate (R01073, EC 2.4.2.18). Catalysed by anthranilate phosphoribosyltransferase: trpD (N7L95_17350).
(3) N-(5-Phospho-D-ribosyl)anthranilate <=> 1-(2-Carboxyphenylamino)-1-deoxy-D-ribulose 5-phosphate (R03509, EC 5.3.1.24). Catalysed by phosphoribosylanthranilate isomerase: N7L95_22655.
(4) 1-(2-Carboxyphenylamino)-1-deoxy-D-ribulose 5-phosphate <=> Indoleglycerol phosphate. 1-(2-Carboxyphenylamino)-1-deoxy-D-ribulose 5-phosphate <=> Indoleglycerol phosphate + CO2 + H2O (R03508, EC 4.1.1.48). Catalysed by indole-3-glycerol phosphate synthase: trpC (N7L95_17355).
(5) Indoleglycerol phosphate <=> L-Tryptophan. L-Serine + Indoleglycerol phosphate <=> L-Tryptophan + D-Glyceraldehyde 3-phosphate + H2O (R02722, EC 4.2.1.20). Catalysed by tryptophan synthase alpha chain: trpA (N7L95_22665); tryptophan synthase beta chain: trpB (N7L95_22660).

Phenylalanine biosynthesis, chorismate => phenylpyruvate => phenylalanine (module M00024, complete in this genome)
(1) Chorismate <=> Prephenate (R01715, EC 5.4.99.5). Catalysed by chorismate mutase / prephenate dehydratase: pheA (N7L95_07030).
(2) Prephenate => Phenylpyruvate. Prephenate <=> Phenylpyruvate + H2O + CO2 (R01373, EC 4.2.1.51). Catalysed by chorismate mutase / prephenate dehydratase: pheA.
(3) Phenylpyruvate <=> L-Phenylalanine. L-Phenylalanine + 2-Oxoglutarate <=> Phenylpyruvate + L-Glutamate (R00694, EC 2.6.1.1, 2.6.1.57, 2.6.1.9). Catalysed by aspartate aminotransferase: N7L95_23025; aspartate aminotransferase: N7L95_03025; histidinol-phosphate aminotransferase: hisC (N7L95_10530), hisC (N7L95_16865); aromatic-amino-acid transaminase: N7L95_06060, N7L95_16460.

Tyrosine biosynthesis, chorismate => HPP => tyrosine (module M00025, complete in this genome)
(1) Chorismate <=> Prephenate. Reaction R01715 (pheA), as in step 1 of module M00024.
(2) Prephenate <=> 3-(4-Hydroxyphenyl)pyruvate. Prephenate + NAD+ <=> 3-(4-Hydroxyphenyl)pyruvate + CO2 + NADH + H+ (R01728, EC 1.3.1.12). Catalysed by prephenate dehydrogenase: N7L95_07035.
(3) 3-(4-Hydroxyphenyl)pyruvate <=> L-Tyrosine. L-Tyrosine + 2-Oxoglutarate <=> 3-(4-Hydroxyphenyl)pyruvate + L-Glutamate (R00734, EC 2.6.1.1, 2.6.1.57, 2.6.1.9). Catalysed by aspartate aminotransferase: N7L95_23025; aspartate aminotransferase: N7L95_03025; histidinol-phosphate aminotransferase: hisC; aromatic-amino-acid transaminase: N7L95_06060, N7L95_16460.

Further reactions
* Prephenate => L-Arogenate. Oxaloacetate + L-Arogenate <=> L-Aspartate + Prephenate (R01731, EC 2.6.1.57). Catalysed by aromatic-amino-acid transaminase: N7L95_06060, N7L95_16460.
* L-Arogenate => L-Phenylalanine. L-Arogenate <=> L-Phenylalanine + H2O + CO2 (R00691, EC 4.2.1.51). Catalysed by chorismate mutase / prephenate dehydratase: pheA.
* Chorismate => 3-Hydroxybenzoate. Chorismate <=> 3-Hydroxybenzoate + Pyruvate (R10597, EC 4.1.3.45). Catalysed by chorismate lyase / 3-hydroxybenzoate synthase: N7L95_07340.
* Indoleglycerol phosphate <=> Indole. Indoleglycerol phosphate <=> Indole + D-Glyceraldehyde 3-phosphate (R02340, EC 4.2.1.20). Catalysed by tryptophan synthase alpha chain: trpA; tryptophan synthase beta chain: trpB.
* Indole => L-Tryptophan. L-Serine + Indole <=> L-Tryptophan + H2O (R00674, EC 4.2.1.20). Catalysed by tryptophan synthase alpha chain: trpA; tryptophan synthase beta chain: trpB.
* L-Phenylalanine => L-Tyrosine. Tetrahydrobiopterin + L-Phenylalanine + Oxygen <=> Dihydrobiopterin + L-Tyrosine + H2O (R01795, EC 1.14.16.1). Catalysed by phenylalanine-4-hydroxylase: phhA (N7L95_11330).

Modules complete in this genome
* Shikimate pathway, phosphoenolpyruvate + erythrose-4P => chorismate (M00022)
* Tryptophan biosynthesis, chorismate => tryptophan (M00023)
* Phenylalanine biosynthesis, chorismate => phenylpyruvate => phenylalanine (M00024)
* Tyrosine biosynthesis, chorismate => HPP => tyrosine (M00025)
